A KEGG organism pathway
Organism: Neomonachus schauinslandi (Hawaiian monk seal) (Eukaryotes > Animals > Mammals > Carnivora)
Genes are placed on KEGG's reference pathway by orthology. The organism may not use every step.

Interactions and regulation (reference wiring, genes placed by orthology):
  Key: -> activation, -| inhibition, => induced expression, =| repressed expression, --- binding, -+- dissociation, ..> indirect effect, -/- lost interaction, ... state change.
  SHH -| PTCH1
  TP53 -/- CDKN1A; GADD45A/GADD45G/GADD45B; BAX; BAK1; DDB2; POLK
  SMO -> SUFU
  SUFU -/- GLI1/GLI2/GLI3
  GLI1/GLI2/GLI3 => BMP2/BMP4; HHIP; GLI1; PTCH1/PTCH2; WNT2B group (WNT2B, WNT2, WNT3, WNT4, WNT5B, WNT5A, WNT6, WNT7B, WNT7A, WNT8B, WNT8A, WNT9B, WNT9A, WNT10A, WNT10B, WNT11, WNT16, WNT1)
  WNT2B group -> FZD2 group (FZD2, FZD3, FZD4, FZD8, FZD5, FZD6, FZD1, FZD7, FZD10, FZD9)
  FZD2 group -> DVL1/DVL3/DVL2
  DVL1/DVL3/DVL2 -| GSK3B
  GSK3B -| CTNNB1
  CTNNB1 -> TCF7 group (TCF7, TCF7L1, TCF7L2, LEF1)
  KIF7 --- SUFU

Genes:
  WNT2B (110580388): protein Wnt-2b [K00182]
  WNT2 (110588994): protein Wnt-2 [K00182]
  WNT3 (110570451): proto-oncogene Wnt-3 isoform X1 [K00312]
  WNT4 (110575377): protein Wnt-4 [K00408]
  WNT5B (110580933): protein Wnt-5b [K00444]
  WNT5A (110584850): protein Wnt-5a isoform X1 [K00444]
  WNT6 (110592208): protein Wnt-6 [K00445]
  WNT7B (110578288): protein Wnt-7b [K00572]
  WNT7A (110584915): protein Wnt-7a [K00572]
  WNT8B (110589521): protein Wnt-8b [K00714]
  WNT8A (110591217): protein Wnt-8a [K00714]
  WNT9B (110570486): protein Wnt-9b [K01064]
  WNT9A (110584597): protein Wnt-9a [K01064]
  WNT10A (110591938): protein Wnt-10a isoform X1 [K01357]
  WNT10B (110593622): protein Wnt-10b [K01357]
  WNT11 (110593438): protein Wnt-11 isoform X1 [K01384]
  WNT16 (110588989): protein Wnt-16 [K01558]
  APC (110590627): adenomatous polyposis coli protein isoform X1 [K02085]
  APC2 (110593901): adenomatous polyposis coli protein 2 isoform X1 [K02085]
  CTNNB1 (110569652): catenin beta-1 [K02105]
  AXIN1 (110587966): axin-1 isoform X1 [K02157]
  BAX (110572854): apoptosis regulator BAX isoform X3 [K02159]
  FZD2 (110573184): frizzled-2 [K02235]
  FZD3 (110588518): frizzled-3 [K02329]
  DVL1 (110575099): LOW QUALITY PROTEIN: segment polarity protein dishevelled homolog DVL-1 [K02353]
  DVL3 (110582453): segment polarity protein dishevelled homolog DVL-3 isoform X1 [K02353]
  DVL2 (110584453): segment polarity protein dishevelled homolog DVL-2 isoform X1 [K02353]
  FZD4 (110577197): frizzled-4 [K02354]
  FZD8 (110578691): LOW QUALITY PROTEIN: frizzled-8 [K02375]
  FZD5 (110592244): frizzled-5 [K02375]
  FZD6 (110578752): frizzled-6 isoform X1 [K02376]
  FZD1 (110579969): frizzled-1 [K02432]
  FZD7 (110591883): frizzled-7 [K02432]
  TCF7 (110590995): transcription factor 7 isoform X1 [K02620]
  FZD10 (110588325): frizzled-10 [K02842]
  FZD9 (110589803): frizzled-9 [K02842]
  GSK3B (110582720): glycogen synthase kinase-3 beta isoform X1 [K03083; EC 2.7.11.26]
  WNT1 (110593633): proto-oncogene Wnt-1 [K03209]
  POLK (110587463): DNA polymerase kappa isoform X1 [K03511; EC 2.7.7.7]
  AXIN2 (110570475): axin-2 isoform X1 [K04385]
  GADD45A (110571814): growth arrest and DNA damage-inducible protein GADD45 alpha isoform X1 [K04402]
  GADD45G (110584301): growth arrest and DNA damage-inducible protein GADD45 gamma isoform X1 [K04402]
  GADD45B (110593844): growth arrest and DNA damage-inducible protein GADD45 beta isoform X2 [K04402]
  TP53 (110584444): cellular tumor antigen p53 [K04451]
  TCF7L1 (110587588): transcription factor 7-like 1 [K04490]
  TCF7L2 (110589494): transcription factor 7-like 2 isoform X1 [K04491]
  LEF1 (110575521): lymphoid enhancer-binding factor 1 isoform X1 [K04492]
  BMP4 (110590602): bone morphogenetic protein 4 isoform X2 [K04662]
  PTCH1 (110569938): patched 1 [K06225]
  SMO (110588924): smoothened homolog isoform X1 [K06226]
  SUFU (110589256): suppressor of fused [K06229]
  GLI3 (110592601): zinc finger protein GLI3 [K06230]
  HHIP (110571204): hedgehog interacting protein [K06231]
  CDKN1A (110575681): cyclin-dependent kinase inhibitor 1 isoform X2 [K06625]
  DDB2 (110575769): DNA damage-binding protein 2 isoform X1 [K10140]
  PTCH2 (110574995): patched 2 [K11101]
  SHH (110579735): sonic hedgehog [K11988]
  BAK1 (110575593): bcl-2 homologous antagonist/killer [K14021]
  GLI1 (110577795): zinc finger protein GLI1 [K16797]
  GLI2 (110585718): zinc finger protein GLI2 [K16798]
  KIF7 (110572196): kinesin-like protein KIF7 [K18806]
  BMP2 (110579363): bone morphogenetic protein 2 [K21283]

The pathway described above: Basal cell carcinoma - Neomonachus schauinslandi (Hawaiian monk seal)
KEGG pathway nsu05217
Class: Human Diseases > Cancer: specific types
